Propanoate metabolism - Campylobacter hyointestinalis
KEGG pathway chyo00640
Organism: Campylobacter hyointestinalis (Prokaryotes > Bacteria > Campylobacterota > Campylobacter)
Projected from a reference pathway through KEGG orthologs, so not all of it need apply to this organism.
Class: Metabolism > Carbohydrate metabolism

[Reactions]
- (Z)-But-2-ene-1,2,3-tricarboxylate <=> (2S,3R)-3-Hydroxybutane-1,2,3-tricarboxylate. (2S,3R)-3-Hydroxybutane-1,2,3-tricarboxylate <=> (Z)-But-2-ene-1,2,3-tricarboxylate + H2O (R04425, EC 4.2.1.99). Catalysed by aconitate hydratase 2 / 2-methylisocitrate dehydratase: acnB (CHH_0906).
- Propanoyl phosphate <=> Propanoyl-CoA. Propanoyl-CoA + Orthophosphate <=> Propanoyl phosphate + CoA (R00921, EC 2.3.1.8). Catalysed by phosphate acetyltransferase: pta (CHH_0749).
- Propanoate <=> Propanoyl phosphate. ATP + Propanoate <=> ADP + Propanoyl phosphate (R01353, EC 2.7.2.1). Catalysed by acetate kinase: ackA (CHH_0748).
- Acetyl-CoA => Malonyl-CoA. ATP + Acetyl-CoA + HCO3- <=> ADP + Orthophosphate + Malonyl-CoA (R00742, EC 6.4.1.2). Catalysed by acetyl-CoA carboxylase, biotin carboxylase subunit: accC (CHH_1608); acetyl-CoA carboxylase carboxyl transferase subunit alpha: accA (CHH_1375); acetyl-CoA carboxylase carboxyl transferase subunit beta: accD (CHH_0221); acetyl-CoA carboxylase biotin carboxyl carrier protein: accB (CHH_1609).
- Methylglyoxal => Hydroxyacetone. Methylglyoxal + NADPH + H+ <=> Hydroxyacetone + NADP+ (R02528, EC 1.1.1.-). Catalysed by NADP-dependent alcohol dehydrogenase: CHH_0209.

[Compounds on the reference map, across all species]
Acetyl-CoA; Succinate; Thiamin diphosphate; Malonyl-CoA; Succinyl-CoA; beta-Alanine; Propanoyl-CoA; 2-Oxobutanoate; Glycerone phosphate; Propanoate; (S)-Lactate; 3-Oxopropanoate; (S)-Lactaldehyde; Propanal; Acrylic acid; Methylglyoxal; Propane-1,2-diol; (S)-Methylmalonyl-CoA; Propynoate; Lactoyl-CoA; Propenoyl-CoA; 3-Hydroxypropanoate; (R)-Methylmalonyl-CoA; Methylmalonate; 2-Methylcitrate; beta-Alanyl-CoA; Propanoyl phosphate; (Z)-But-2-ene-1,2,3-tricarboxylate; (2S,3R)-3-Hydroxybutane-1,2,3-tricarboxylate; Hydroxyacetone; 3-Hydroxypropionyl-CoA; Propane-1-ol; Propionyladenylate; 2-Hydroxybutanoic acid; 3-Oxopropionyl-CoA; (S)-Methylmalonate semialdehyde; Enzyme N6-(lipoyl)lysine; Enzyme N6-(dihydrolipoyl)lysine; 2-(alpha-Hydroxypropyl)thiamine diphosphate; Enzyme N6-(S-propyldihydrolipoyl)lysine; 2-Methyl-trans-aconitate

[Related pathways]
- Glycolysis / Gluconeogenesis; Citrate cycle (TCA cycle); Glycine, serine and threonine metabolism; Cysteine and methionine metabolism; Valine, leucine and isoleucine degradation; beta-Alanine metabolism; Pyruvate metabolism; C5-Branched dibasic acid metabolism; Pantothenate and CoA biosynthesis
